Na+-translocating Fd:NADH oxidoreductase in Methylomagnum ishizawai RS11D-Pr

Genome GCF_019670005.1 (Gammaproteobacteria); 6 of 6 orthologous groups present.

- RnfA, Na+-translocating ferredoxin:NAD+ oxidoreductase RNF, RnfA subunit (COG4657; EC 7.2.1.2): K5658_RS07025 (WP_221066238.1, 193 aa)
  2 reduced [2Fe-2S]-[ferredoxin] + Na(+)(in) + NAD(+) + H(+) = 2 oxidized [2Fe-2S]-[ferredoxin] + Na(+)(out) + NADH
- RnfB, Na+-translocating ferredoxin:NAD+ oxidoreductase RNF, RnfB subunit (COG2878; EC 7.2.1.2): K5658_RS07020 (WP_221066237.1, 175 aa)
  2 reduced [2Fe-2S]-[ferredoxin] + Na(+)(in) + NAD(+) + H(+) = 2 oxidized [2Fe-2S]-[ferredoxin] + Na(+)(out) + NADH
- RnfC, Na+-translocating ferredoxin:NAD+ oxidoreductase  RNF, RnfC subunit (COG4656; EC 7.2.1.2): K5658_RS07015 (WP_221066236.1, 515 aa)
  2 reduced [2Fe-2S]-[ferredoxin] + Na(+)(in) + NAD(+) + H(+) = 2 oxidized [2Fe-2S]-[ferredoxin] + Na(+)(out) + NADH
- RnfD, Na+-translocating ferredoxin:NAD+ oxidoreductase  RNF, RnfD subunit (COG4658; EC 7.2.1.2): K5658_RS07010 (WP_221066235.1, 330 aa)
  2 reduced [2Fe-2S]-[ferredoxin] + Na(+)(in) + NAD(+) + H(+) = 2 oxidized [2Fe-2S]-[ferredoxin] + Na(+)(out) + NADH
- RnfE, Na+-translocating ferredoxin:NAD+ oxidoreductase  RNF, RnfE subunit (COG4660; EC 7.2.1.2): K5658_RS07000 (WP_221066233.1, 236 aa)
  2 reduced [2Fe-2S]-[ferredoxin] + Na(+)(in) + NAD(+) + H(+) = 2 oxidized [2Fe-2S]-[ferredoxin] + Na(+)(out) + NADH
- RnfG, Na+-translocating ferredoxin:NAD+ oxidoreductase RNF, RnfG subunit (COG4659; EC 7.2.1.2): K5658_RS07005 (WP_221066234.1, 207 aa), K5658_RS16905 (WP_221064263.1, 179 aa)
  2 reduced [2Fe-2S]-[ferredoxin] + Na(+)(in) + NAD(+) + H(+) = 2 oxidized [2Fe-2S]-[ferredoxin] + Na(+)(out) + NADH
